MapMan bin: Solute transport > carrier-mediated transport > plastidial nitrite transporter (NITR2)
Species: Phyllostachys edulis
Database: MapMan bin assignment (PLAZA 5.0)
Identifier: 24.2.23
Parent bin: Solute transport > carrier-mediated transport

Genes assigned to this bin (1):
- PH02Gene48001
